# Solute transport > carrier-mediated transport > ZIP family

Organism: Asparagus officinalis
Source: MapMan bin assignment (PLAZA 5.0)

Solute transport > carrier-mediated transport > ZIP family > metal cation transporter (ZIP) (15):
evm.TU.AsparagusV1_01.2351.V1.1, evm.TU.AsparagusV1_01.2352.V1.1, evm.TU.AsparagusV1_02.319.V1.1, evm.TU.AsparagusV1_02.320.V1.1, evm.TU.AsparagusV1_02.407.V1.1, evm.TU.AsparagusV1_03.1851.V1.1, evm.TU.AsparagusV1_03.2629.V1.1, evm.TU.AsparagusV1_03.632.V1.1, evm.TU.AsparagusV1_03.638.V1.1, evm.TU.AsparagusV1_06.1047.V1.1, evm.TU.AsparagusV1_06.1048.V1.1, evm.TU.AsparagusV1_07.152.V1.1, evm.TU.AsparagusV1_07.574.V1.1, evm.TU.AsparagusV1_08.1996.V1.1, evm.TU.AsparagusV1_10.1227.V1.1

Solute transport > carrier-mediated transport > ZIP family > metal cation transporter (ZIP13) (1):
- evm.TU.AsparagusV1_07.742.V1.1

Solute transport > carrier-mediated transport > ZIP family > metal cation transporter (IAR) (1):
evm.TU.AsparagusV1_08.2816.V1.1

Solute transport > carrier-mediated transport > ZIP family > metal cation transporter (ZTP) (2):
- evm.TU.AsparagusV1_05.3010.V1.1
- evm.TU.AsparagusV1_01.229.V1.1

Identifier: 24.2.11
Parent bin: Solute transport > carrier-mediated transport
Child terms with annotated genes: Solute transport > carrier-mediated transport > ZIP family > metal cation transporter (ZIP) (15); Solute transport > carrier-mediated transport > ZIP family > metal cation transporter (ZIP13) (1); Solute transport > carrier-mediated transport > ZIP family > metal cation transporter (IAR) (1); Solute transport > carrier-mediated transport > ZIP family > metal cation transporter (ZTP) (2)
